Hippo signaling pathway - fly - Gymnodraco acuticeps
KEGG pathway gacu04391
Organism: Gymnodraco acuticeps (Eukaryotes > Animals > Fishes > other Teleostei)
Genes are placed on KEGG's reference pathway by orthology. The organism may not use every step.
Class: Environmental Information Processing > Signal transduction

[Interactions and regulation (reference wiring, genes placed by orthology)]
* fjx1 inhibits 117536219 [DCHS1_2].
* llgl2/llgl1 inhibits prkci.
* prkci indirectly activates rassf4a/rassf2b.
* rassf4a/rassf2b inhibits stk3.
* stk3 activates lats1/lats2 and mob1a/117561486 [MOB1] by phosphorylation.
* lats1/lats2 inhibits yap1/117536160 [YAP1] by phosphorylation.
* actb1 group (actb1, 117534596 [ACTB_G1], 117534604 [ACTB_G1], 117534613 [ACTB_G1], 117534622 [ACTB_G1], 117535013 [ACTB_G1]) indirectly inhibits lats1/lats2.
* tp63 activates stk3.
* mapk8b group (mapk8b, mapk8a, mapk10, mapk9) indirectly inhibits lats1/lats2.
* nf2b/nf2a binds wwc1.
* nf2b/nf2a activates sav1.
* wwc1 activates sav1.
* The complex of yap1/117536160 [YAP1] + tead1a group (tead1a, tead1b, tead3b, tead3a, 117547832 [TEAD]) induces expression of ccne1/117535208 [CCNE]/117536667 [CCNE], myca/117534628 [MYC], wwc1, fjx1 and wnt1.
* ajuba group (ajuba, limd1a, 117533390 [AJUBA], 117535124 [AJUBA]) inhibits sav1 and lats1/lats2.
* llgl2/llgl1 indirectly inhibits yap1/117536160 [YAP1].
* The complex of tshz3b group (tshz3b, tshz1, tshz3a, 117537328 [TSHZ], 117555134 [TSHZ]) + yap1/117536160 [YAP1] induces expression of myca/117534628 [MYC].

[Genes]
* wnt1 (117541847): protein Wnt-1 [K03209]
* ppp2r1bb (117552197): serine/threonine-protein phosphatase 2A 65 kDa regulatory subunit A beta isoform [K03456]
* pard3aa (117550227): partitioning defective 3 homolog isoform X1 [K04237]
* 117560643: partitioning defective 3 homolog isoform X1 [K04237]
* 117539958: serine/threonine-protein phosphatase 2A 55 kDa regulatory subunit B alpha isoform [K04354]
* ppp2r2ca (117543430): protein phosphatase 2, regulatory subunit B, gamma a [K04354]
* ppp2r2aa (117543904): serine/threonine-protein phosphatase 2A 55 kDa regulatory subunit B alpha isoform [K04354]
* ppp2r2ba (117545207): serine/threonine-protein phosphatase 2A 55 kDa regulatory subunit B beta isoform isoform X1 [K04354]
* 117555917: serine/threonine-protein phosphatase 2A 55 kDa regulatory subunit B beta isoform isoform X1 [K04354]
* ppp2r2d (117560810): serine/threonine-protein phosphatase 2A 55 kDa regulatory subunit B delta isoform [K04354]
* 117534628: transcriptional regulator Myc-like [K04377]
* myca (117544662): transcriptional regulator Myc-A [K04377]
* 117535020: serine/threonine-protein phosphatase 2A catalytic subunit beta isoform [K04382; EC 3.1.3.16]
* ppp2cab (117540167): serine/threonine-protein phosphatase 2A catalytic subunit alpha isoform [K04382; EC 3.1.3.16]
* 117556011: serine/threonine-protein phosphatase 2A catalytic subunit alpha isoform-like [K04382; EC 3.1.3.16]
* stk3 (117536162): serine/threonine kinase 3 [K04412]
* mapk8b (117532364): LOW QUALITY PROTEIN: mitogen-activated protein kinase 8 [K04440; EC 2.7.11.24]
* mapk8a (117536791): mitogen-activated protein kinase 8 isoform X1 [K04440; EC 2.7.11.24]
* mapk10 (117551262): mitogen-activated protein kinase 10 isoform X1 [K04440; EC 2.7.11.24]
* mapk9 (117555963): mitogen-activated protein kinase 9 [K04440; EC 2.7.11.24]
* smad1 (117556200): LOW QUALITY PROTEIN: mothers against decapentaplegic homolog 1 [K04676]
* rerea (117541929): arginine-glutamic acid dipeptide repeats protein isoform X1 [K05628]
* rereb (117548154): LOW QUALITY PROTEIN: arginine-glutamic acid dipeptide repeats protein [K05628]
* 117534596: actin, cytoplasmic 1-like [K05692]
* 117534604: actin, cytoplasmic 1 [K05692]
* 117534613: actin, cytoplasmic 1-like [K05692]
* 117534622: actin, cytoplasmic 1-like [K05692]
* 117535013: actin beta/gamma 1 [K05692]
* actb1 (117556245): actin, cytoplasmic 1 [K05692]
* prkci (117541396): protein kinase C iota type [K06069; EC 2.7.11.13]
* pals1b (117562342): LOW QUALITY PROTEIN: MAGUK p55 subfamily member 5b [K06091]
* 117563109: MAGUK p55 subfamily member 5-A-like [K06091]
* pard6a (117533213): partitioning defective 6 homolog alpha isoform X1 [K06093]
* pard6gb (117536185): par-6 family cell polarity regulator gamma b [K06093]
* pard6b (117547727): partitioning defective 6 homolog beta [K06093]
* llgl2 (117549768): LLGL scribble cell polarity complex component 2 [K06094]
* llgl1 (117553379): lethal(2) giant larvae protein homolog 1 [K06094]
* si:dkey-92j12.5 (117537983): LOW QUALITY PROTEIN: multiple PDZ domain protein [K06095]
* 117558813: multiple PDZ domain protein [K06095]
* ccne1 (117534598): G1/S-specific cyclin-E1 isoform X1 [K06626]
* 117535208: G1/S-specific cyclin-E1 [K06626]
* 117536667: G1/S-specific cyclin-E1 [K06626]
* 117533367: LOW QUALITY PROTEIN: 14-3-3 protein epsilon-like [K06630]
* 117543026: 14-3-3 protein epsilon-like [K06630]
* mob1a (117561050): MOB kinase activator 1 [K06685]
* 117561486: MOB kinase activator 1 [K06685]
* lats1 (117534873): serine/threonine-protein kinase LATS1/2 [K08791; EC 2.7.11.1]
* lats2 (117536545): serine/threonine-protein kinase LATS1/2 [K08791; EC 2.7.11.1]
* csnk1e (117535821): LOW QUALITY PROTEIN: casein kinase I [K08960; EC 2.7.11.1]
* 117536873: casein kinase 1, epsilon [K08960; EC 2.7.11.1]
* tshz3b (117534635): teashirt homolog 3b [K09236]
* tshz1 (117536186): teashirt homolog 1 [K09236]
* 117537328: LOW QUALITY PROTEIN: teashirt homolog 2 [K09236]
* tshz3a (117550833): teashirt homolog 3 [K09236]
* 117555134: teashirt homolog 1-like isoform X1 [K09236]
* tead1a (117532974): LOW QUALITY PROTEIN: transcriptional enhancer factor TEF-1a [K09448]
* tead1b (117533296): transcriptional enhancer factor TEF-1 isoform X1 [K09448]
* tead3b (117539501): TEA domain family member 3 b isoform X1 [K09448]
* tead3a (117541914): transcriptional enhancer factor TEF-5 isoform X1 [K09448]
* 117547832: transcriptional enhancer factor TEF-3-like isoform X1 [K09448]
* rassf4a (117536817): Ras association domain-containing protein 2/4 [K09851]
* rassf2b (117561322): Ras association domain-containing protein 2/4 [K09851]
* tp63 (117556376): tumor protein 63 [K10149]
* 117542436: disks large protein 1 [K12076]
* 117554692: disks large protein 1 [K12076]
* scrib (117544777): protein scribble homolog isoform X1 [K16175]
* ywhaz (117536172): 14-3-3 protein zeta/delta [K16197]
* 117540757: 14-3-3 protein beta/alpha-1 [K16197]
* 117549969: 14-3-3 protein beta/alpha-like [K16197]
* 117551545: 14-3-3-like protein [K16197]
* ywhaba (117556355): 14-3-3 protein beta/alpha-A [K16197]
* 117536219: protocadherin-16-like [K16507]
* lix1l (117536167): LIX1-like protein [K16673]
* fjx1 (117545938): four-jointed box protein 1 [K16674]
* zdhhc14 (117550204): palmitoyltransferase ZDHHC14/18 [K16675; EC 2.3.1.225]
* 117553738: palmitoyltransferase ZDHHC14/18 [K16675; EC 2.3.1.225]
* limd1b (117542529): lipoma-prefererred partner [K16676]
* lpp (117559079): lipoma-prefererred partner [K16676]
* 117533390: LIM domain-containing protein [K16682]
* 117535124: LIM domain-containing protein [K16682]
* ajuba (117539240): LIM domain-containing protein [K16682]
* limd1a (117553736): LIM domain-containing protein [K16682]
* nf2b (117540164): neurofibromin 2b (merlin) [K16684]
* nf2a (117552072): neurofibromin 2a (merlin) isoform X1 [K16684]
* wwc1 (117550622): protein KIBRA [K16685]
* sav1 (117558003): scaffold protein salvador [K16686]
* 117536160: transcriptional coactivator YAP1 [K16687]
* yap1 (117562022): transcriptional coactivator YAP1 [K16687]
* 117543498: discs large protein 5 [K24050]
* dlg5a (117560770): discs large protein 5 [K24050]
